Organism: Mus musculus (translated from human by orthology)
Evidence: text mining, prediction, high-throughput screens or automatic expansion of pathway diagrams; not curated as such by hand

Text-mined or predicted regulation:
Rel induces transcription of [this gene product] [ExTRI; PMID 18245482]
Transcription factors without a cited paper, each regulates transcription of [this gene product]: Cebpa, Ctcf, Esr1, Ets1, Foxa1, Foxp1, Gata2, Gata3, Stat1, Tfap2c [PAZAR, DoRothEA confidence D]

Target: Phf11c
Identifier: B4XVP9